Selenocysteinyl-tRNA(Sec) biosynthesis in Agrococcus jenensis

Class: Aminoacyl-tRNA biosynthesis. Proteins placed by automatic annotation (unreviewed entries).

Sub-pathway: L-seryl-tRNA(Sec) from L-serine and tRNA(Sec)
Step 1 of 1: serine--tRNA ligase (EC 6.1.1.11). Genes: serS (EDD26_0577, A0A3N2AR73)
  tRNA(Ser) + L-serine + ATP = L-seryl-tRNA(Ser) + AMP + diphosphate + H(+) [RHEA:12292]
  tRNA(Sec) + L-serine + ATP = L-seryl-tRNA(Sec) + AMP + diphosphate + H(+) [RHEA:42580]
